# Protein homeostasis > proteolysis > metallopeptidase activities > aminopeptidase activities > M24-class methionyl aminopeptidase (MAP2)

Organism: Physcomitrium patens
Source: MapMan bin assignment (PLAZA 5.0)

Genes assigned to this bin (2):
- LOC112295434 (methionine aminopeptidase 2B)
- LOC112295619 (methionine aminopeptidase 2B)

Identifier: 19.4.5.6.2
Parent bin: Protein homeostasis > proteolysis > metallopeptidase activities > aminopeptidase activities
